Organism: Calamus simplicifolius
Source: MapMan bin assignment (PLAZA 5.0)

Genes assigned to this bin (2):
- CALSI_Maker00009752
- CALSI_Maker00035925

MapMan bin: Chromatin organisation > post-translational histone modification > histone phosphorylation > protein kinase (AURORA)
Identifier: 12.3.5.1
Parent bin: Chromatin organisation > post-translational histone modification > histone phosphorylation
